MapMan bin: Chromatin organisation > nucleosome remodeling > ALC1 chromatin remodeling complex > ATPase component ALC1
Species: Gossypium hirsutum
Database: MapMan bin assignment (PLAZA 5.0)
Identifier: 12.4.5.1
Parent bin: Chromatin organisation > nucleosome remodeling > ALC1 chromatin remodeling complex

Genes assigned to this bin (2):
- Gohir.A08G137650
- Gohir.D08G158800
